# RNA biosynthesis > DNA-dependent RNA polymerase complexes > RNA polymerase III complex

Organism: Lotus japonicus
Source: MapMan bin assignment (MapMan store resource 543)

RNA biosynthesis > DNA-dependent RNA polymerase complexes > RNA polymerase III complex > subunit NRPC1 (1):
- lotjagi1g1v0634400

RNA biosynthesis > DNA-dependent RNA polymerase complexes > RNA polymerase III complex > subunit NRPC2 (2):
lotjagi3g1v0300900_lc, lotjagi5g1v0334100

RNA biosynthesis > DNA-dependent RNA polymerase complexes > RNA polymerase III complex > subunit NRPC3 (1):
- lotjagi6g1v0141400

RNA biosynthesis > DNA-dependent RNA polymerase complexes > RNA polymerase III complex > subunit NRPC4 (2):
lotjagi5g1v0155200, lotjagi6g1v0059100

RNA biosynthesis > DNA-dependent RNA polymerase complexes > RNA polymerase III complex > subunit NRPC5 (2):
lotjagi4g1v0457100, lotjagi2g1v0219500

RNA biosynthesis > DNA-dependent RNA polymerase complexes > RNA polymerase III complex > subunit NRPC7 (2):
lotjagi4g1v0139300, lotjagi2g1v0414900

RNA biosynthesis > DNA-dependent RNA polymerase complexes > RNA polymerase III complex > subunit NRPC9 (1):
- lotjagi1g1v0794700

RNA biosynthesis > DNA-dependent RNA polymerase complexes > RNA polymerase III complex > subunit NRPC11 (2):
- lotjagi6g1v0284900
- lotjagi1g1v0525600

Identifier: 15.1.3
Parent bin: RNA biosynthesis > DNA-dependent RNA polymerase complexes
Child terms with annotated genes: RNA biosynthesis > DNA-dependent RNA polymerase complexes > RNA polymerase III complex > subunit NRPC1 (1); RNA biosynthesis > DNA-dependent RNA polymerase complexes > RNA polymerase III complex > subunit NRPC2 (2); RNA biosynthesis > DNA-dependent RNA polymerase complexes > RNA polymerase III complex > subunit NRPC3 (1); RNA biosynthesis > DNA-dependent RNA polymerase complexes > RNA polymerase III complex > subunit NRPC4 (2); RNA biosynthesis > DNA-dependent RNA polymerase complexes > RNA polymerase III complex > subunit NRPC5 (2); RNA biosynthesis > DNA-dependent RNA polymerase complexes > RNA polymerase III complex > subunit NRPC7 (2); RNA biosynthesis > DNA-dependent RNA polymerase complexes > RNA polymerase III complex > subunit NRPC9 (1); RNA biosynthesis > DNA-dependent RNA polymerase complexes > RNA polymerase III complex > subunit NRPC11 (2)
